L-phenylalanine degradation in Caballeronia mineralivorans PML1(12)

Class: Amino-acid degradation. Proteins placed by automatic annotation (unreviewed entries).

Sub-pathway: acetoacetate and fumarate from L-phenylalanine
Step 4 of 6: homogentisate 1,2-dioxygenase (EC 1.13.11.5). Genes: hmgA (EOS_30315, A0A0J1CP56)
  homogentisate + O2 = 4-maleylacetoacetate + H(+) [RHEA:15449]

Not placed at a step:
Other members. Genes: EOS_30320 (A0A0J1CQ98)
